Regulon: LOC_Os03g60430 targets
Species: Oryza sativa Japonica Group
Database: PlantRegMap

Genes with the motif in their promoter (353):
LOC_Os05g50220, LOC_Os06g23250, LOC_Os11g44120, LOC_Os07g44640, LOC_Os07g43830, LOC_Os02g55400, LOC_Os04g03760, LOC_Os07g15940, LOC_Os11g30090, LOC_Os10g02420, LOC_Os03g46770, LOC_Os11g37160, LOC_Os02g46180, LOC_Os04g26490, LOC_Os09g26620, LOC_Os08g25020, LOC_Os07g27350, LOC_Os06g31170, LOC_Os02g17620, LOC_Os03g47584, LOC_Os10g03840, LOC_Os02g37570, LOC_Os06g31250, LOC_Os03g56920, LOC_Os04g46200,
LOC_Os01g51520, LOC_Os12g37550, LOC_Os04g42830, LOC_Os03g62010, LOC_Os08g41240, LOC_Os04g53606, LOC_Os03g42210, LOC_Os10g21950, LOC_Os07g37750, LOC_Os05g32290, LOC_Os12g19450, LOC_Os01g23610, LOC_Os02g57050, LOC_Os09g38834, LOC_Os08g02060, LOC_Os05g27430, LOC_Os06g08680, LOC_Os04g25770, LOC_Os01g49270, LOC_Os11g16890, LOC_Os01g10770, LOC_Os04g24860, LOC_Os10g25900, LOC_Os05g02870, LOC_Os05g16580,
LOC_Os06g36730, LOC_Os01g03640, LOC_Os09g11850, LOC_Os07g44630, LOC_Os03g54000, LOC_Os11g42060, LOC_Os01g45870, LOC_Os01g09030, LOC_Os05g39310, LOC_Os02g28330, LOC_Os11g46870, LOC_Os11g45750, PHT4;5, LOC_Os12g22730, LOC_Os12g06270, LOC_Os10g27200, LOC_Os12g36750, LOC_Os11g03400, LOC_Os03g52900, LOC_Os03g23040, LOC_Os09g16050, LOC_Os04g37970, LOC_Os03g52520, LOC_Os10g25940, LOC_Os12g19220,
LOC_Os03g44870, LOC_Os04g44050, LOC_Os08g11190, LOC_Os04g55920, LOC_Os01g22200, LOC_Os01g44090, LOC_Os06g07650, LOC_Os02g12950, LOC_Os03g41000, LOC_Os12g42300, LOC_Os12g06250, LOC_Os08g22410, LOC_Os01g65700, LOC_Os11g22160, LOC_Os09g11420, LOC_Os01g57780, LOC_Os05g35770, LOC_Os04g16170, LOC_Os03g20610, LOC_Os10g09900, LOC_Os08g18900, LOC_Os11g44000, LOC_Os08g35550, LOC_Os10g12750, LOC_Os04g32790,
LOC_Os11g10980, LOC_Os03g30990, LOC_Os11g15050, LOC_Os12g03090, LOC_Os10g34000, LOC_Os04g55270, LOC_Os05g24740, LOC_Os04g38480, LOC_Os06g14540, LOC_Os05g41960, LOC_Os03g33190, LOC_Os10g20170, LOC_Os11g29530, LOC_Os10g21180, LOC_Os07g38290, LOC_Os01g47070, LOC_Os06g35180, LOC_Os09g17720, LOC_Os02g52940, LOC_Os08g06480, LOC_Os10g15170, LOC_Os07g02970, LOC_Os11g22396, LOC_Os06g25980, LOC_Os01g65692,
LOC_Os01g54170, LOC_Os06g22540, LOC_Os09g37394, LOC_Os01g12780, LOC_Os02g27820, LOC_Os01g05580, LOC_Os02g33170, LOC_Os03g26210, LOC_Os02g12939, LOC_Os08g06740, LOC_Os09g28780, LOC_Os11g34580, LOC_Os11g37270, LOC_Os03g52170, LOC_Os01g05510, LOC_Os02g44040, LOC_Os09g33992, LOC_Os05g14730, LOC_Os11g30320, LOC_Os07g25570, LOC_Os02g38800, LOC_Os09g12370, LOC_Os08g36600, LOC_Os03g51170, LOC_Os11g39410,
LOC_Os02g34980, LOC_Os02g43260, LOC_Os03g16320, LOC_Os05g09420, LOC_Os08g23980, LOC_Os11g07090, LOC_Os01g46880, LOC_Os04g05980, LOC_Os05g24910, LOC_Os03g51360, LOC_Os01g29270, LOC_Os03g50830, LOC_Os11g39680, LOC_Os06g04950, LOC_Os11g47452, LOC_Os06g05000, LOC_Os09g20160, LOC_Os08g29060, LOC_Os03g02050, LOC_Os02g11120, LOC_Os04g59470, LOC_Os05g09290, LOC_Os12g19600, LOC_Os09g27580, LOC_Os10g15190,
LOC_Os01g50230, LOC_Os03g33000, LOC_Os06g21440, LOC_Os10g08026, LOC_Os08g15910, LOC_Os01g66840, LOC_Os01g16500, LOC_Os03g29880, LOC_Os01g18440, LOC_Os11g40740, LOC_Os03g48674, LOC_Os06g41520, LOC_Os02g54140, LOC_Os12g08470, LOC_Os06g26070, LOC_Os08g22389, LOC_Os09g34000, LOC_Os08g17470, LOC_Os05g19100, LOC_Os10g37660, LOC_Os02g58630, LOC_Os10g37120, LOC_Os01g01369, LOC_Os08g15120, LOC_Os05g37610,
LOC_Os03g49160, LOC_Os10g21840, LOC_Os06g41384, LOC_Os07g46970, LOC_Os05g47810, LOC_Os11g20200, LOC_Os04g44960, LOC_Os08g39860, LOC_Os05g25230, LOC_Os02g18490, LOC_Os03g42954, LOC_Os05g13750, LOC_Os05g24320, LOC_Os04g08480, LOC_Os08g16550, LOC_Os10g02170, LOC_Os03g29075, LOC_Os04g42610, LOC_Os05g46180, LOC_Os01g55200, LOC_Os04g58390, LOC_Os10g27080, LOC_Os04g59290, LOC_Os03g48600, LOC_Os09g22030,
LOC_Os06g49720, LOC_Os12g33194, LOC_Os05g47770, LOC_Os07g35300, LOC_Os11g25930, LOC_Os05g03510, LOC_Os05g32640, LOC_Os03g41500, LOC_Os06g22650, LOC_Os04g59480, LOC_Os12g12790, LOC_Os02g25410, LOC_Os01g04590, LOC_Os08g36630, LOC_Os06g24680, LOC_Os01g25360, LOC_Os07g42730, LOC_Os02g24810, LOC_Os03g33100, LOC_Os04g55750, LOC_Os04g25990, LOC_Os06g41880, LOC_Os01g37850, LOC_Os02g14540, LOC_Os01g56450,
LOC_Os12g24930, LOC_Os08g37710, LOC_Os08g25250, LOC_Os07g30040, LOC_Os11g27020, LOC_Os12g25190, LOC_Os08g29790, LOC_Os09g14720, LOC_Os12g08850, LOC_Os05g39920, LOC_Os12g08430, LOC_Os06g09717, LOC_Os05g14130, LOC_Os04g01750, LOC_Os02g25460, LOC_Os07g10640, LOC_Os10g02814, LOC_Os02g22050, LOC_Os07g44870, LOC_Os02g21850, LOC_Os06g22310, LOC_Os11g19950, LOC_Os10g02470, LOC_Os04g14770, LOC_Os11g35510,
LOC_Os05g42130, LOC_Os08g15730, LOC_Os01g23830, LOC_Os02g24840, LOC_Os04g10410, LOC_Os01g66350, LOC_Os07g27520, LOC_Os09g19830, LOC_Os12g08610, LOC_Os06g06570, LOC_Os01g66630, LOC_Os02g17250, LOC_Os03g41970, LOC_Os05g14110, LOC_Os04g23020, LOC_Os04g54580, LOC_Os05g25750, LOC_Os06g09470, LOC_Os09g25290, LOC_Os05g49750, LOC_Os03g22860, LOC_Os07g04720, LOC_Os07g03220, LOC_Os11g25850, LOC_Os01g24010,
LOC_Os02g06920, LOC_Os01g58048, LOC_Os04g50840, LOC_Os04g26790, LOC_Os05g16280, LOC_Os01g60910, LOC_Os09g30260, LOC_Os03g50630, LOC_Os02g29030, LOC_Os10g01490, LOC_Os11g13459, LOC_Os07g01820, LOC_Os01g08070, LOC_Os08g32050, LOC_Os03g38082, LOC_Os01g28070, LOC_Os09g37170, LOC_Os05g35760, LOC_Os06g43760, LOC_Os07g49160, LOC_Os02g40340, LOC_Os06g44720, LOC_Os06g13060, LOC_Os04g40240, LOC_Os06g34400,
LOC_Os08g16950, LOC_Os04g23910, LOC_Os07g12590, LOC_Os06g09420, LOC_Os02g44440, LOC_Os07g03240, LOC_Os04g40440, LOC_Os12g08580, LOC_Os08g11180, LOC_Os03g02060, LOC_Os04g45700, LOC_Os07g43090, LOC_Os01g49740, LOC_Os08g34090, LOC_Os04g29550, LOC_Os07g31170, LOC_Os01g39690, LOC_Os04g54730, LOC_Os04g19760, LOC_Os07g37860, LOC_Os02g21150, LOC_Os03g23990, LOC_Os01g60810, LOC_Os10g08370, LOC_Os01g11390,
LOC_Os04g41900, LOC_Os07g09690, LOC_Os03g14180
